Heme A biosynthesis in Marinicauda pacifica

Class: Porphyrin-containing compound metabolism. Proteins placed by automatic annotation (unreviewed entries).

Sub-pathway: heme A from heme O
Step 1 of 1: heme a synthase (EC 1.17.99.9). Genes: ctaA (E5162_04595, A0A4S2HER2)
  Fe(II)-heme o + 2 A + H2O = Fe(II)-heme a + 2 AH2 [RHEA:63388]
